Organism: Haemophilus influenzae 477, genome GCF_000931575.1 (Gammaproteobacteria); 4 of 14 orthologous groups of one pathway present.

- GlnS, Glutamyl-tRNA synthetase (COG0008; EC 6.1.1.17): NTHI477_RS01530 (WP_042594056.1, 556 aa), NTHI477_RS06510 (WP_011271958.1, 480 aa)
- HemN, Coproporphyrinogen III oxidase, SAM-dependent (COG0635; EC 1.3.98.3): NTHI477_RS07815 (WP_005686942.1, 383 aa)
- FldA, Protoporphyrinogen IX dehydrogenase (menaquionone) (COG0716; EC 1.3.5.3): NTHI477_RS06060 (WP_005648709.1, 174 aa), NTHI477_RS08770 (WP_005667635.1, 146 aa)
- HemH, Protoheme ferro-lyase (ferrochelatase) (COG0276; EC 4.99.1.1): NTHI477_RS02830 (WP_044330496.1, 323 aa)
Not found in this genome: HemA (COG0373), HemL (COG0001), HemB (COG0113), HemC (COG0181), HemD (COG1587), HemE (COG0407), HemF (COG0408), HemY (COG1232), HemJ (COG1981), CysG2 (COG1648)

Pathway or system: Heme biosynthesis.
